ErbB signaling pathway - Meleagris gallopavo (turkey)
KEGG pathway mgp04012
Organism: Meleagris gallopavo (turkey) (Eukaryotes > Animals > Birds > Galliformes)
Projected from a reference pathway through KEGG orthologs, so not all of it need apply to this organism.
Class: Environmental Information Processing > Signal transduction

The ErbB family of receptor tyrosine kinases (RTKs) couples binding of extracellular growth factor ligands to intracellular signaling pathways regulating diverse biologic responses, including proliferation, differentiation, cell motility, and survival. Ligand binding to the four closely related members of this RTK family -epidermal growth factor receptor (EGFR, also known as ErbB-1 or HER1), ErbB-2 (HER2), ErbB-3 (HER3), and ErbB-4 (HER4)-induces the formation of receptor homo- and heterodimers and the activation of the intrinsic kinase domain, resulting in phosphorylation on specific tyrosine residues (pY) within the cytoplasmic tail. Signaling effectors containing binding pockets for pY-containing peptides are recruited to activated receptors and induce the various signaling pathways. The Shc- and/or Grb2-activated mitogen-activated protein kinase (MAPK) pathway is a common target downstream of all ErbB receptors. Similarly, the phosphatidylinositol-3-kinase (PI-3K) pathway is directly or indirectly activated by most ErbBs. Several cytoplasmic docking proteins appear to be recruited by specific ErbB receptors and less exploited by others. These include the adaptors Crk, Nck, the phospholipase C gamma (PLCgamma), the intracellular tyrosine kinase Src, or the Cbl E3 ubiquitin protein ligase.

Interactions and regulation (reference wiring, genes placed by orthology)
Key: -> activation, -| inhibition, => induced expression, =| repressed expression, --- binding, -+- dissociation, ..> indirect effect, -/- lost interaction, ... state change.
EGF -> EGFR
EGFR -> PLCG1/PLCG2/LOC100542272; LOC100546986; CRKL/CRK; SHC1 group (SHC1, SHC2, SHC3, SHC4) (phosphorylation)
EGFR -> SRC; GRB2
PLCG1/PLCG2/LOC100542272 is linked to CAMK2D group (CAMK2D, CAMK2G, CAMK2B, CAMK2A) via D-myo-Inositol 1,4,5-trisphosphate
PLCG1/PLCG2/LOC100542272 is linked to PRKCA/PRKCB via Diacylglycerol
SRC -> PTK2 (phosphorylation)
CRKL/CRK -> ABL1/ABL2
SHC1 group -> GRB2
GRB2 -> SOS2/SOS1
SOS2/SOS1 -> HRAS/KRAS/NRAS
HRAS/KRAS/NRAS -> BRAF/RAF1
BRAF/RAF1 -> MAP2K1/MAP2K2 (phosphorylation)
MAP2K1/MAP2K2 -> MAPK1 (phosphorylation)
MAPK1 -> MYC (phosphorylation)
GRB2 -> GAB1
GAB1 -> PIK3CD group (PIK3CD, PIK3CA, PIK3CB, PIK3R1, PIK3R2, PIK3R3)
PIK3CD group is linked to AKT1/AKT3/LOC104916841 via Phosphatidylinositol-3,4,5-trisphosphate
AKT1/AKT3/LOC104916841 -> MTOR (phosphorylation)
AKT1/AKT3/LOC104916841 -| GSK3B; CDKN1B; CDKN1A/104912467 [CDKN1A] (phosphorylation)
MTOR -> RPS6KB2/RPS6KB1 (phosphorylation)
MTOR -| EIF4EBP1 (phosphorylation)
EGFR -> PLCG1/PLCG2/LOC100542272; CBL/CBLB; LOC100546986; CRKL/CRK (phosphorylation)
EGFR -> SRC; GRB2
EGFR ..> NCK2
NCK2 -> PAK1 group (PAK1, PAK2, PAK3, PAK4, PAK5, PAK6)
PAK1 group ..> MAP2K4
MAP2K4 -> MAPK9/MAPK10/MAPK8 (phosphorylation)
MAPK9/MAPK10/MAPK8 -> JUN (phosphorylation)
TGFA -> EGFR
AREG -> EGFR
BTC -> EGFR; ERBB4
ERBB4 -> SHC1 group (phosphorylation)
ERBB4 -> GRB2; PIK3CD group
ERBB4 -> LOC100546986 (phosphorylation)
HBEGF -> EGFR; ERBB4
EREG -> EGFR; ERBB4
ERBB2 -> SHC1 group (phosphorylation)
ERBB2 -> GRB2
NRG1/104915215 [NRG1] -> ERBB3; ERBB4
ERBB3 -> PIK3CD group
NRG2 -> ERBB3; ERBB4
the complex of ERBB3 + ERBB2 -> SHC1 group (phosphorylation)
the complex of ERBB3 + ERBB2 -> GRB2
NRG3 -> ERBB4
NRG4 -> ERBB4
the complex of ERBB4 + ERBB2 -> SHC1 group (phosphorylation)
the complex of ERBB4 + ERBB2 -> GRB2; PIK3CD group

Genes
PIK3CD (100543492): phosphatidylinositol 4,5-bisphosphate 3-kinase catalytic subunit delta isoform [K00922; EC 2.7.1.153]
PIK3CA (100546867): phosphatidylinositol 4,5-bisphosphate 3-kinase catalytic subunit alpha isoform [K00922; EC 2.7.1.153]
PIK3CB (100549172): phosphatidylinositol 4,5-bisphosphate 3-kinase catalytic subunit beta isoform [K00922; EC 2.7.1.153]
LOC100542272 (100542272): 1-phosphatidylinositol 4,5-bisphosphate phosphodiesterase gamma-1-like [K01116; EC 3.1.4.11]
PLCG1 (100548670): 1-phosphatidylinositol 4,5-bisphosphate phosphodiesterase gamma-1 [K01116; EC 3.1.4.11]
PIK3R1 (100548237): phosphatidylinositol 3-kinase regulatory subunit alpha isoform X1 [K02649]
PIK3R2 (100549239): phosphatidylinositol 3-kinase regulatory subunit beta [K02649]
PIK3R3 (100549888): phosphatidylinositol 3-kinase regulatory subunit gamma [K02649]
PRKCA (100541727): protein kinase C alpha type isoform X1 [K02677; EC 2.7.11.13]
HRAS (100546858): GTPase HRas [K02833]
GSK3B (100545864): glycogen synthase kinase-3 beta isoform X1 [K03083; EC 2.7.11.26]
SOS2 (100540230): son of sevenless homolog 2 isoform X1 [K03099]
SOS1 (100542624): son of sevenless homolog 1 [K03099]
EGF (100543460): pro-epidermal growth factor isoform X1 [K04357]
EGFR (100543252): epidermal growth factor receptor isoform X1 [K04361; EC 2.7.10.1]
GRB2 (100541322): growth factor receptor-bound protein 2 [K04364]
BRAF (100550268): serine/threonine-protein kinase B-raf isoform X1 [K04365; EC 2.7.11.1]
RAF1 (100541264): RAF proto-oncogene serine/threonine-protein kinase isoform X1 [K04366; EC 2.7.11.1]
MAP2K1 (100543421): dual specificity mitogen-activated protein kinase kinase 1 isoform X2 [K04368; EC 2.7.12.2]
MAP2K2 (100551337): dual specificity mitogen-activated protein kinase kinase 2 isoform X2 [K04369; EC 2.7.12.2]
MAPK1 (100543845): mitogen-activated protein kinase 1 [K04371; EC 2.7.11.24]
MYC (100547931): myc proto-oncogene protein [K04377]
PAK1 (100543242): serine\/threonine-protein kinase PAK 1 [K04409; EC 2.7.11.1]
PAK2 (100541412): serine/threonine-protein kinase PAK 2 [K04410; EC 2.7.11.1]
MAP2K4 (100544828): dual specificity mitogen-activated protein kinase kinase 4 isoform X2 [K04430; EC 2.7.12.2]
CRKL (100538907): crk-like protein [K04438]
CRK (100550512): adapter molecule crk [K04438]
MAPK9 (100541011): mitogen-activated protein kinase 9 isoform X1 [K04440; EC 2.7.11.24]
MAPK10 (100542628): mitogen-activated protein kinase 10 isoform X1 [K04440; EC 2.7.11.24]
MAPK8 (100547737): mitogen-activated protein kinase 8 isoform X2 [K04440; EC 2.7.11.24]
JUN (100548501): transcription factor AP-1 [K04448]
AKT1 (100539659): RAC-alpha serine/threonine-protein kinase [K04456; EC 2.7.11.1]
AKT3 (100545672): RAC-gamma serine/threonine-protein kinase isoform X2 [K04456; EC 2.7.11.1]
LOC104916841 (104916841): RAC-beta serine\/threonine-protein kinase [K04456; EC 2.7.11.1]
CAMK2D (100541354): calcium/calmodulin-dependent protein kinase type II subunit delta isoform X2 [K04515; EC 2.7.11.17]
CAMK2G (100541823): calcium/calmodulin-dependent protein kinase type II subunit gamma [K04515; EC 2.7.11.17]
CAMK2B (100546125): calcium/calmodulin-dependent protein kinase type II subunit beta [K04515; EC 2.7.11.17]
CAMK2A (100550458): calcium/calmodulin-dependent protein kinase type II subunit alpha isoform X1 [K04515; EC 2.7.11.17]
RPS6KB2 (100548374): ribosomal protein S6 kinase beta-2 isoform X1 [K04688; EC 2.7.11.1]
RPS6KB1 (100551178): ribosomal protein S6 kinase beta-1 [K04688; EC 2.7.11.1]
CBL (100549952): E3 ubiquitin-protein ligase CBL isoform X1 [K04707; EC 2.3.2.27]
ERBB2 (100550880): LOW QUALITY PROTEIN: receptor tyrosine-protein kinase erbB-2 [K05083; EC 2.7.10.1]
ERBB3 (100546071): LOW QUALITY PROTEIN: receptor tyrosine-protein kinase erbB-3 [K05084; EC 2.7.10.1]
ERBB4 (100539508): receptor tyrosine-protein kinase erbB-4 isoform X1 [K05085; EC 2.7.10.1]
NRG1 (100544530): pro-neuregulin-1, membrane-bound isoform [K05455]
104915215: neuregulin 1 [K05455]
NRG2 (100548763): pro-neuregulin-2, membrane-bound isoform isoform X1 [K05456]
NRG3 (100549473): pro-neuregulin-3, membrane-bound isoform isoform X1 [K05457]
NRG4 (100550403): pro-neuregulin-4, membrane-bound isoform isoform X1 [K05458]
SRC (100547597): proto-oncogene tyrosine-protein kinase Src [K05704; EC 2.7.10.2]
PTK2 (104910467): focal adhesion kinase 1 isoform X4 [K05725; EC 2.7.10.2]
PAK3 (100539360): serine/threonine-protein kinase PAK 3 [K05733; EC 2.7.11.1]
PAK4 (100540875): serine/threonine-protein kinase PAK 4 isoform X2 [K05734; EC 2.7.11.1]
PAK6 (100543151): serine/threonine-protein kinase PAK 6 [K05735; EC 2.7.11.1]
PAK5 (100547824): serine/threonine-protein kinase PAK 5 isoform X1 [K05736; EC 2.7.11.1]
PLCG2 (100549684): 1-phosphatidylinositol 4,5-bisphosphate phosphodiesterase gamma-2 [K05859; EC 3.1.4.11]
SHC1 (100540048): SHC-transforming protein 1 [K06279]
ABL1 (100550407): LOW QUALITY PROTEIN: tyrosine-protein kinase ABL1 [K06619; EC 2.7.10.2]
CDKN1B (100545308): cyclin-dependent kinase inhibitor 1B [K06624]
104912467: cyclin-dependent kinase inhibitor 1A [K06625]
CDKN1A (104914505): cyclin-dependent kinase inhibitor 1 [K06625]
MTOR (100547037): serine/threonine-protein kinase mTOR [K07203; EC 2.7.11.1]
EIF4EBP1 (100546275): LOW QUALITY PROTEIN: eukaryotic translation initiation factor 4E-binding protein 1 [K07205]
KRAS (100151750): GTPase KRas [K07827]
NRAS (104914532): GTPase NRas [K07828]
HBEGF (100549227): heparin-binding EGF-like growth factor [K08523]
TGFA (100542303): protransforming growth factor alpha [K08774]
ABL2 (100543723): tyrosine-protein kinase ABL2 isoform X1 [K08887; EC 2.7.10.2]
GAB1 (100543824): GRB2-associated-binding protein 1 [K09593]
AREG (100539039): amphiregulin [K09782]
BTC (100549462): betacellulin [K09783]
EREG (100538624): epiregulin [K09784]
LOC100546986 (100546986): signal transducer and activator of transcription 5B isoform X1 [K11224]
SHC2 (100538500): SHC-transforming protein 2 [K17447]
SHC3 (104915135): SHC-transforming protein 3 [K17448]
SHC4 (100541111): SHC-transforming protein 4 [K17449]
PRKCB (100538953): protein kinase C beta type [K19662; EC 2.7.11.13]
NCK2 (100544012): NCK adaptor protein 2 [K19862]
CBLB (100546892): LOW QUALITY PROTEIN: E3 ubiquitin-protein ligase CBL-B [K22517; EC 2.3.2.27]
